L-arabinan degradation in Lichtheimia corymbifera JMRC:FSU:9682

Class: Glycan metabolism. Proteins placed by automatic annotation (unreviewed entries).

Other members. Genes: LCOR_00258.1 (A0A068REB3), LCOR_09336.1 (A0A068SB22), LCOR_09576.1 (A0A068SBV5)
